A KEGG organism pathway
Organism: Propioniciclava sp. MC1595 (Prokaryotes > Bacteria > Actinomycetota > Propioniciclava)
The steps and any description are KEGG's general ones. This genome's genes are matched to them by orthology.

Reactions:
* OPC8-CoA => trans-2-Enoyl-OPC8-CoA. OPC8-CoA + FAD <=> trans-2-Enoyl-OPC8-CoA + FADH2 (R07888, EC 1.3.3.6). Catalysed by acyl-CoA oxidase: J4N02_06020.
* OPC6-CoA => trans-2-Enoyl-OPC6-CoA. OPC6-CoA + FAD <=> trans-2-Enoyl-OPC6-CoA + FADH2 (R07892, EC 1.3.3.6). Catalysed by acyl-CoA oxidase: J4N02_06020.
* OPC4-CoA => trans-2-Enoyl-OPC4-CoA. OPC4-CoA + FAD <=> trans-2-Enoyl-OPC4-CoA + FADH2 (R07896, EC 1.3.3.6). Catalysed by acyl-CoA oxidase: J4N02_06020.

The pathway described above: alpha-Linolenic acid metabolism - Propioniciclava sp. MC1595
KEGG pathway brt00592
Class: Metabolism > Lipid metabolism
